Galactose metabolism in Amphiplicatus metriothermophilus

Class: Carbohydrate metabolism. Proteins placed by automatic annotation (unreviewed entries).

Member: UDP-glucose 4-epimerase (EC 5.1.3.2). Genes: SAMN06297382_2164 (A0A239PW51), SAMN06297382_2390 (A0A239PXW6)
  UDP-alpha-D-glucose = UDP-alpha-D-galactose [RHEA:22168]
